Organism: Halorubrum hochstenium ATCC 700873. Proteins placed by automatic annotation (unreviewed entries).

Sub-pathway: L-valine from pyruvate
Step 1 of 4: acetolactate synthase (EC 2.2.1.6). Genes: C467_13357 (M0F3W5)
  2 pyruvate + H(+) = (2S)-2-acetolactate + CO2 [RHEA:25249]
Step 2 of 4: ketol-acid reductoisomerase (NADP(+)) (EC 1.1.1.86); ketol-acid reductoisomerase [NAD(P)(+)] (EC 1.1.1.383); ketol-acid reductoisomerase (NAD(+)) (EC 1.1.1.382). Genes: ilvC (C467_13367, M0EZV7)
  (2R)-2,3-dihydroxy-3-methylbutanoate + NADP(+) = (2S)-2-acetolactate + NADPH + H(+) [RHEA:22068]
  (2R,3R)-2,3-dihydroxy-3-methylpentanoate + NADP(+) = (S)-2-ethyl-2-hydroxy-3-oxobutanoate + NADPH + H(+) [RHEA:13493]
  (2R)-2,3-dihydroxy-3-methylbutanoate + NAD(+) = (2S)-2-acetolactate + NADH + H(+) [RHEA:30627]
Step 3 of 4: dihydroxy-acid dehydratase (EC 4.2.1.9). Genes: ilvD (C467_01663, M0FRK6)
  (2R)-2,3-dihydroxy-3-methylbutanoate = 3-methyl-2-oxobutanoate + H2O [RHEA:24809]
  (2R,3R)-2,3-dihydroxy-3-methylpentanoate = (S)-3-methyl-2-oxopentanoate + H2O [RHEA:27694]
Step 4 of 4: branched-chain-amino-acid transaminase (EC 2.6.1.42). Genes: ilvE (C467_05337, M0FH20)
  L-valine + 2-oxoglutarate = 3-methyl-2-oxobutanoate + L-glutamate [RHEA:24813]
  L-leucine + 2-oxoglutarate = 4-methyl-2-oxopentanoate + L-glutamate [RHEA:18321]
  L-isoleucine + 2-oxoglutarate = (S)-3-methyl-2-oxopentanoate + L-glutamate [RHEA:24801]

Not placed at a step:
Other members. Genes: C467_13362 (M0F069)

Pathway: L-valine biosynthesis (amino-acid biosynthesis) in Halorubrum hochstenium ATCC 700873.
